Fatty acid degradation - Frateuria edaphi
KEGG pathway fed00071
Organism: Frateuria edaphi (Prokaryotes > Bacteria > other Gammaproteobacteria > Frateuria)
Genes are placed on KEGG's reference pathway by orthology. The organism may not use every step.
Class: Metabolism > Lipid metabolism

## beta-Oxidation (module M00087, complete in this genome)
1. Palmitoyl-CoA => trans-Hexadec-2-enoyl-CoA. Palmitoyl-CoA + FAD <=> trans-Hexadec-2-enoyl-CoA + FADH2 (R01279, EC 1.3.99.-). Catalysed by acyl-CoA dehydrogenase: LQ772_13325.
2. trans-Hexadec-2-enoyl-CoA <=> (S)-3-Hydroxyhexadecanoyl-CoA. (S)-3-Hydroxyhexadecanoyl-CoA <=> trans-Hexadec-2-enoyl-CoA + H2O (R04738, EC 4.2.1.17). Catalysed by 3-hydroxyacyl-CoA dehydrogenase / enoyl-CoA hydratase / 3-hydroxybutyryl-CoA epimerase: LQ772_09140.
3. (S)-3-Hydroxyhexadecanoyl-CoA <=> 3-Oxopalmitoyl-CoA. (S)-3-Hydroxyhexadecanoyl-CoA + NAD+ <=> 3-Oxopalmitoyl-CoA + NADH + H+ (R04737, EC 1.1.1.35). Catalysed by 3-hydroxyacyl-CoA dehydrogenase / enoyl-CoA hydratase / 3-hydroxybutyryl-CoA epimerase: LQ772_09140; 3-hydroxyacyl-CoA dehydrogenase: LQ772_08695.
4. 3-Oxopalmitoyl-CoA <=> Tetradecanoyl-CoA + Acetyl-CoA. Tetradecanoyl-CoA + Acetyl-CoA <=> CoA + 3-Oxopalmitoyl-CoA (R03991, EC 2.3.1.16). Catalysed by acetyl-CoA acyltransferase: LQ772_08700.
5. Tetradecanoyl-CoA => trans-Tetradec-2-enoyl-CoA. Tetradecanoyl-CoA + FAD <=> trans-Tetradec-2-enoyl-CoA + FADH2 (R03990, EC 1.3.99.-). Catalysed by acyl-CoA dehydrogenase: LQ772_13325.
6. trans-Tetradec-2-enoyl-CoA <=> (S)-3-Hydroxytetradecanoyl-CoA. (S)-3-Hydroxytetradecanoyl-CoA <=> trans-Tetradec-2-enoyl-CoA + H2O (R04740, EC 4.2.1.17). Catalysed by 3-hydroxyacyl-CoA dehydrogenase / enoyl-CoA hydratase / 3-hydroxybutyryl-CoA epimerase: LQ772_09140.
7. (S)-3-Hydroxytetradecanoyl-CoA <=> 3-Oxotetradecanoyl-CoA. (S)-3-Hydroxytetradecanoyl-CoA + NAD+ <=> 3-Oxotetradecanoyl-CoA + NADH (R04739, EC 1.1.1.35). Catalysed by 3-hydroxyacyl-CoA dehydrogenase / enoyl-CoA hydratase / 3-hydroxybutyryl-CoA epimerase: LQ772_09140; 3-hydroxyacyl-CoA dehydrogenase: LQ772_08695.
8. 3-Oxotetradecanoyl-CoA <=> Lauroyl-CoA + Acetyl-CoA. Lauroyl-CoA + Acetyl-CoA <=> CoA + 3-Oxotetradecanoyl-CoA (R03858, EC 2.3.1.16). Catalysed by acetyl-CoA acyltransferase: LQ772_08700.
9. Lauroyl-CoA => 2-trans-Dodecenoyl-CoA. Lauroyl-CoA + FAD <=> 2-trans-Dodecenoyl-CoA + FADH2 (R03857, EC 1.3.99.-). Catalysed by acyl-CoA dehydrogenase: LQ772_13325.
10. 2-trans-Dodecenoyl-CoA <=> (S)-3-Hydroxydodecanoyl-CoA. (S)-3-Hydroxydodecanoyl-CoA <=> 2-trans-Dodecenoyl-CoA + H2O (R04170, EC 4.2.1.17). Catalysed by 3-hydroxyacyl-CoA dehydrogenase / enoyl-CoA hydratase / 3-hydroxybutyryl-CoA epimerase: LQ772_09140.
11. (S)-3-Hydroxydodecanoyl-CoA <=> 3-Oxododecanoyl-CoA. (S)-3-Hydroxydodecanoyl-CoA + NAD+ <=> 3-Oxododecanoyl-CoA + NADH + H+ (R04741, EC 1.1.1.35). Catalysed by 3-hydroxyacyl-CoA dehydrogenase / enoyl-CoA hydratase / 3-hydroxybutyryl-CoA epimerase: LQ772_09140; 3-hydroxyacyl-CoA dehydrogenase: LQ772_08695.
12. 3-Oxododecanoyl-CoA <=> Decanoyl-CoA + Acetyl-CoA. Decanoyl-CoA + Acetyl-CoA <=> CoA + 3-Oxododecanoyl-CoA (R04742, EC 2.3.1.16). Catalysed by acetyl-CoA acyltransferase: LQ772_08700.
13. Decanoyl-CoA => trans-Dec-2-enoyl-CoA. Decanoyl-CoA + FAD <=> trans-Dec-2-enoyl-CoA + FADH2 (R04754, EC 1.3.99.-). Catalysed by acyl-CoA dehydrogenase: LQ772_13325.
14. trans-Dec-2-enoyl-CoA <=> (S)-Hydroxydecanoyl-CoA. (S)-Hydroxydecanoyl-CoA <=> trans-Dec-2-enoyl-CoA + H2O (R04744, EC 4.2.1.17). Catalysed by 3-hydroxyacyl-CoA dehydrogenase / enoyl-CoA hydratase / 3-hydroxybutyryl-CoA epimerase: LQ772_09140.
15. (S)-Hydroxydecanoyl-CoA <=> 3-Oxodecanoyl-CoA. (S)-Hydroxydecanoyl-CoA + NAD+ <=> 3-Oxodecanoyl-CoA + NADH + H+ (R04743, EC 1.1.1.35). Catalysed by 3-hydroxyacyl-CoA dehydrogenase: LQ772_08695.
16. 3-Oxodecanoyl-CoA <=> Octanoyl-CoA + Acetyl-CoA. Octanoyl-CoA + Acetyl-CoA <=> CoA + 3-Oxodecanoyl-CoA (R03778, EC 2.3.1.16). Catalysed by acetyl-CoA acyltransferase: LQ772_08700.
17. Octanoyl-CoA => trans-Oct-2-enoyl-CoA. Octanoyl-CoA + FAD <=> trans-Oct-2-enoyl-CoA + FADH2 (R03777, EC 1.3.99.-). Catalysed by acyl-CoA dehydrogenase: LQ772_13325.
18. trans-Oct-2-enoyl-CoA <=> (S)-3-Hydroxyoctanoyl-CoA. (S)-3-Hydroxyoctanoyl-CoA <=> trans-Oct-2-enoyl-CoA + H2O (R04746, EC 4.2.1.17). Catalysed by 3-hydroxyacyl-CoA dehydrogenase / enoyl-CoA hydratase / 3-hydroxybutyryl-CoA epimerase: LQ772_09140.
19. (S)-3-Hydroxyoctanoyl-CoA <=> 3-Oxooctanoyl-CoA. (S)-3-Hydroxyoctanoyl-CoA + NAD+ <=> 3-Oxooctanoyl-CoA + NADH + H+ (R04745, EC 1.1.1.35). Catalysed by 3-hydroxyacyl-CoA dehydrogenase / enoyl-CoA hydratase / 3-hydroxybutyryl-CoA epimerase: LQ772_09140; 3-hydroxyacyl-CoA dehydrogenase: LQ772_08695.
20. 3-Oxooctanoyl-CoA <=> Hexanoyl-CoA + Acetyl-CoA. Hexanoyl-CoA + Acetyl-CoA <=> CoA + 3-Oxooctanoyl-CoA (R04747, EC 2.3.1.16). Catalysed by acetyl-CoA acyltransferase: LQ772_08700.
21. Hexanoyl-CoA => trans-Hex-2-enoyl-CoA. Hexanoyl-CoA + FAD <=> trans-Hex-2-enoyl-CoA + FADH2 (R04751, EC 1.3.99.-). Catalysed by acyl-CoA dehydrogenase: LQ772_13325.
22. trans-Hex-2-enoyl-CoA <=> (S)-Hydroxyhexanoyl-CoA. (S)-Hydroxyhexanoyl-CoA <=> trans-Hex-2-enoyl-CoA + H2O (R04749, EC 4.2.1.17). Catalysed by 3-hydroxyacyl-CoA dehydrogenase / enoyl-CoA hydratase / 3-hydroxybutyryl-CoA epimerase: LQ772_09140.
23. (S)-Hydroxyhexanoyl-CoA <=> 3-Oxohexanoyl-CoA. (S)-Hydroxyhexanoyl-CoA + NAD+ <=> 3-Oxohexanoyl-CoA + NADH + H+ (R04748, EC 1.1.1.35). Catalysed by 3-hydroxyacyl-CoA dehydrogenase / enoyl-CoA hydratase / 3-hydroxybutyryl-CoA epimerase: LQ772_09140; 3-hydroxyacyl-CoA dehydrogenase: LQ772_08695.
24. 3-Oxohexanoyl-CoA <=> Butanoyl-CoA + Acetyl-CoA. Acetyl-CoA + Butanoyl-CoA <=> CoA + 3-Oxohexanoyl-CoA (R01177, EC 2.3.1.16, 2.3.1.9). Catalysed by acetyl-CoA C-acetyltransferase: LQ772_08175, LQ772_11755, LQ772_16505; acetyl-CoA acyltransferase: LQ772_08700.
25. Butanoyl-CoA => Crotonoyl-CoA. Butanoyl-CoA + FAD <=> FADH2 + Crotonoyl-CoA (R01175, EC 1.3.99.-). Catalysed by acyl-CoA dehydrogenase: LQ772_13325.
26. Crotonoyl-CoA <=> (S)-3-Hydroxybutanoyl-CoA. (S)-3-Hydroxybutanoyl-CoA <=> Crotonoyl-CoA + H2O (R03026, EC 4.2.1.17). Catalysed by 3-hydroxyacyl-CoA dehydrogenase / enoyl-CoA hydratase / 3-hydroxybutyryl-CoA epimerase: LQ772_09140.
27. (S)-3-Hydroxybutanoyl-CoA <=> Acetoacetyl-CoA. (S)-3-Hydroxybutanoyl-CoA + NAD+ <=> Acetoacetyl-CoA + NADH + H+ (R01975, EC 1.1.1.35). Catalysed by 3-hydroxyacyl-CoA dehydrogenase / enoyl-CoA hydratase / 3-hydroxybutyryl-CoA epimerase: LQ772_09140; 3-hydroxyacyl-CoA dehydrogenase: LQ772_08695.
28. Acetoacetyl-CoA <=> Acetyl-CoA. 2 Acetyl-CoA <=> CoA + Acetoacetyl-CoA (R00238, EC 2.3.1.16, 2.3.1.9). Catalysed by acetyl-CoA C-acetyltransferase: LQ772_08175, LQ772_11755, LQ772_16505; acetyl-CoA acyltransferase: LQ772_08700.

## Further reactions
Hexadecanoic acid <=> Palmitoyl-CoA. ATP + Hexadecanoic acid + CoA <=> AMP + Palmitoyl-CoA + Diphosphate (R01280, EC 6.2.1.3). Catalysed by long-chain-fatty-acid---CoA ligase: LQ772_06360.
(S)-3-Hydroxybutanoyl-CoA <=> (R)-3-Hydroxybutanoyl-CoA (R03276, EC 5.1.2.3). Catalysed by 3-hydroxyacyl-CoA dehydrogenase / enoyl-CoA hydratase / 3-hydroxybutyryl-CoA epimerase: LQ772_09140.
Glutaryl-CoA => Crotonoyl-CoA. Glutaryl-CoA + FAD <=> FADH2 + Crotonoyl-CoA + CO2 (R02487, EC 1.3.8.6). Catalysed by glutaryl-CoA dehydrogenase: LQ772_10210.
Primary alcohol <=> Aldehyde. Primary alcohol + NAD+ <=> Aldehyde + NADH + H+ (R00623, EC 1.1.1.1). Catalysed by S-(hydroxymethyl)glutathione dehydrogenase / alcohol dehydrogenase: LQ772_15595; alcohol dehydrogenase, propanol-preferring: LQ772_08445.
Aldehyde <=> Fatty acid. Aldehyde + NAD+ + H2O <=> Fatty acid + NADH + H+ (R00631, EC 1.2.1.3). Catalysed by aldehyde dehydrogenase (NAD+): LQ772_09610.
Oxidized rubredoxin => Reduced rubredoxin. 2 Reduced rubredoxin + NAD+ + H+ <=> 2 Oxidized rubredoxin + NADH (R02000, EC 1.18.1.3). Catalysed by 3-phenylpropionate/trans-cinnamate dioxygenase ferredoxin reductase component: LQ772_14995.

## Modules complete in this genome
beta-Oxidation, acyl-CoA synthesis (M00086)
beta-Oxidation (M00087)
